Aminoacyl-tRNA synthetases in Candidatus Hamiltonella defensa Bemisia tabaci MEAM1

Genome GCF_002285855.1 (Gammaproteobacteria); 19 of 26 orthologous groups present.

- AlaS, Alanyl-tRNA synthetase (COG0013; EC 6.1.1.7): BA171_RS03685 (WP_029589072.1, 875 aa)
- AsnS, Aspartyl/asparaginyl-tRNA synthetase (COG0017; EC 6.1.1.22): BA171_RS02020 (WP_016857420.1, 466 aa)
- ArgS, Arginyl-tRNA synthetase (COG0018; EC 6.1.1.19): BA171_RS07465 (WP_016857630.1, 576 aa)
- AspS, Aspartyl-tRNA synthetase (COG0173; EC 6.1.1.12): BA171_RS02060 (WP_016857414.1, 589 aa)
- CysS, Cysteinyl-tRNA synthetase (COG0215; EC 6.1.1.16): BA171_RS07685 (WP_016857910.1, 461 aa)
- GlyS, Glycyl-tRNA synthetase beta subunit (COG0751; EC 6.1.1.14): BA171_RS00620 (WP_016856679.1, 689 aa)
- GlyQ, Glycyl-tRNA synthetase alpha subunit (COG0752; EC 6.1.1.14): BA171_RS00615 (WP_046493632.1, 304 aa)
- HisS, Histidyl-tRNA synthetase (COG0124; EC 6.1.1.21): BA171_RS00300 (WP_029589082.1, 426 aa)
- IleS, Isoleucyl-tRNA synthetase (COG0060; EC 6.1.1.5): BA171_RS05660 (WP_046493718.1, 955 aa)
- LeuS, Leucyl-tRNA synthetase (COG0495; EC 6.1.1.4): BA171_RS02830 (WP_016856950.1, 869 aa)
- LysU, Lysyl-tRNA synthetase (class II) (COG1190; EC 6.1.1.6): BA171_RS03675 (WP_016857662.1, 504 aa)
- PheS, Phenylalanyl-tRNA synthetase alpha subunit (COG0016; EC 6.1.1.20): BA171_RS06255 (WP_016857000.1, 327 aa)
- PheT, Phenylalanyl-tRNA synthetase beta subunit (COG0072; EC 6.1.1.20): BA171_RS06250 (WP_016856999.1, 800 aa)
- ProS, Prolyl-tRNA synthetase (COG0442; EC 6.1.1.15): BA171_RS04800 (WP_046493261.1, 579 aa)
- SerS, Seryl-tRNA synthetase (COG0172; EC 6.1.1.11): BA171_RS00150 (WP_016857982.1, 431 aa)
- TrpS, Tryptophanyl-tRNA synthetase (COG0180; EC 6.1.1.2): BA171_RS03050 (WP_016857190.1, 340 aa)
- TyrS, Tyrosyl-tRNA synthetase (COG0162; EC 6.1.1.1): BA171_RS07345 (WP_016856866.1, 424 aa)
- ThrS, Threonyl-tRNA synthetase (COG0441; EC 6.1.1.3): BA171_RS06275 (WP_016857003.1, 638 aa)
- ValS, Valyl-tRNA synthetase (COG0525; EC 6.1.1.9): BA171_RS04640 (WP_016857876.1, 972 aa)
Not found in this genome: GatA (COG0154), GatB (COG0064), GatC (COG0721), GRS1 (COG0423), LysS (COG1384), MetG (COG0143), SepRS (COG2024)
